A KEGG organism pathway
Organism: Mariniplasma anaerobium (Prokaryotes > Bacteria > Mycoplasmatota > Mariniplasma)
Projected from a reference pathway through KEGG orthologs, so not all of it need apply to this organism.

Genes:
  alr (MPAN_008630): alanine racemase [K01775; EC 5.1.1.1]

This pathway is Vancomycin resistance - Mariniplasma anaerobium.
KEGG pathway manr01502
Class: Human Diseases > Drug resistance: antimicrobial
